A KEGG organism pathway
Organism: Thiomonas arsenitoxydans (Prokaryotes > Bacteria > Betaproteobacteria > Thiomonas)
The steps and any description are KEGG's general ones. This genome's genes are matched to them by orthology.

Reaction sequence 1:
1. D-Fructose 6-phosphate + D-Glyceraldehyde 3-phosphate <=> D-Erythrose 4-phosphate + D-Xylulose 5-phosphate (R01067, EC 2.2.1.1). Catalysed by transketolase: cbbT (THI_0160).
2. D-Erythrose 4-phosphate + D-Fructose 6-phosphate <=> Sedoheptulose 7-phosphate + D-Glyceraldehyde 3-phosphate. Sedoheptulose 7-phosphate + D-Glyceraldehyde 3-phosphate <=> D-Erythrose 4-phosphate + D-Fructose 6-phosphate (R08575, EC 2.2.1.2). Catalysed by transaldolase: talB (THI_0154).
3. Sedoheptulose 7-phosphate + D-Glyceraldehyde 3-phosphate <=> D-Ribose 5-phosphate + D-Xylulose 5-phosphate (R01641, EC 2.2.1.1). Catalysed by transketolase: cbbT.
4. D-Xylulose 5-phosphate <=> D-Ribulose 5-phosphate. D-Ribulose 5-phosphate <=> D-Xylulose 5-phosphate (R01529, EC 5.1.3.1). Catalysed by ribulose-phosphate 3-epimerase: rpe (THI_3736).
5. D-Ribulose 5-phosphate <=> D-Ribose 5-phosphate. D-Ribose 5-phosphate <=> D-Ribulose 5-phosphate (R01056, EC 5.3.1.6). Catalysed by ribose 5-phosphate isomerase A: rpiA (THI_2687).

Reaction sequence 2:
1. beta-D-Glucose 6-phosphate => D-Glucono-1,5-lactone 6-phosphate. beta-D-Glucose 6-phosphate + NADP+ <=> D-Glucono-1,5-lactone 6-phosphate + NADPH + H+ (R02736, EC 1.1.1.363, 1.1.1.49). Catalysed by glucose-6-phosphate 1-dehydrogenase: zwf (THI_1392).
2. D-Glucono-1,5-lactone 6-phosphate => 6-Phospho-D-gluconate. D-Glucono-1,5-lactone 6-phosphate + H2O <=> 6-Phospho-D-gluconate (R02035, EC 3.1.1.31). Catalysed by 6-phosphogluconolactonase: THI_1391.
3. 6-Phospho-D-gluconate => 2-Dehydro-3-deoxy-6-phospho-D-gluconate. 6-Phospho-D-gluconate <=> 2-Dehydro-3-deoxy-6-phospho-D-gluconate + H2O (R02036, EC 4.2.1.12). Catalysed by phosphogluconate dehydratase: edd (THI_0008).
4. 2-Dehydro-3-deoxy-6-phospho-D-gluconate <=> D-Glyceraldehyde 3-phosphate + Pyruvate (R05605, EC 4.1.2.14). Catalysed by 2-dehydro-3-deoxyphosphogluconate aldolase / (4S)-4-hydroxy-2-oxoglutarate aldolase: eda (THI_0009).

Reaction sequence 3 (genes listed for only part of it):
1. beta-D-Glucose 6-phosphate => D-Glucono-1,5-lactone 6-phosphate. Reaction R02736 (zwf), as in step 1 of reaction sequence 2. Alternatively: beta-D-Glucose 6-phosphate + NAD+ <=> D-Glucono-1,5-lactone 6-phosphate + NADH + H+ (R10907, EC 1.1.1.363). Catalysed by glucose-6-phosphate 1-dehydrogenase: zwf.
2. D-Glucono-1,5-lactone 6-phosphate => 6-Phospho-D-gluconate. Reaction R02035 (THI_1391), as in step 2 of reaction sequence 2.
3. 6-Phospho-D-gluconate => D-Ribulose 5-phosphate. Reaction R01528 or R10221. No gene is listed for this step.
4. D-Ribulose 5-phosphate <=> D-Xylulose 5-phosphate. Reaction R01529 (rpe), as in step 4 of reaction sequence 1.
5. From the product of step 3: D-Ribulose 5-phosphate <=> D-Ribose 5-phosphate. Reaction R01056 (rpiA), as in step 5 of reaction sequence 1.
6. D-Ribose 5-phosphate + D-Xylulose 5-phosphate <=> Sedoheptulose 7-phosphate + D-Glyceraldehyde 3-phosphate. Reaction R01641 (cbbT), as in step 3 of reaction sequence 1.
7. Sedoheptulose 7-phosphate + D-Glyceraldehyde 3-phosphate <=> D-Erythrose 4-phosphate + D-Fructose 6-phosphate. Reaction R08575 (talB), as in step 2 of reaction sequence 1.
8. D-Erythrose 4-phosphate + D-Xylulose 5-phosphate <=> D-Fructose 6-phosphate + D-Glyceraldehyde 3-phosphate. Reaction R01067 (cbbT), as in step 1 of reaction sequence 1.
9. D-Fructose 6-phosphate <=> alpha-D-Glucose 6-phosphate. alpha-D-Glucose 6-phosphate <=> D-Fructose 6-phosphate (R13199, EC 5.3.1.9). Catalysed by glucose-6-phosphate isomerase: THI_1383.
10. alpha-D-Glucose 6-phosphate <=> beta-D-Glucose 6-phosphate (R02739, EC 5.3.1.9). Catalysed by glucose-6-phosphate isomerase: THI_1383.

Reaction sequence 4 (genes listed for only part of it):
1. D-Ribulose 5-phosphate + Formaldehyde <=> D-arabino-Hex-3-ulose 6-phosphate. Reaction R05338. No gene is listed for this step.
2. D-arabino-Hex-3-ulose 6-phosphate <=> D-Fructose 6-phosphate. Reaction R05339. No gene is listed for this step.
3. D-Fructose 6-phosphate => D-Fructose 1,6-bisphosphate. ATP + D-Fructose 6-phosphate <=> ADP + D-Fructose 1,6-bisphosphate (R00756, EC 2.7.1.11). Catalysed by 6-phosphofructokinase 2: THI_1131.
4. D-Fructose 1,6-bisphosphate <=> D-Glyceraldehyde 3-phosphate. D-Fructose 1,6-bisphosphate <=> Glycerone phosphate + D-Glyceraldehyde 3-phosphate (R01068, EC 4.1.2.13). Catalysed by fructose-bisphosphate aldolase, class II: cbbA1 (THI_0164); fructose-bisphosphate aldolase / 6-deoxy-5-ketofructose 1-phosphate synthase: THI_0524.

Further reactions:
* D-Ribose 5-phosphate <=> 5-Phospho-alpha-D-ribose 1-diphosphate. ATP + D-Ribose 5-phosphate <=> AMP + 5-Phospho-alpha-D-ribose 1-diphosphate (R01049, EC 2.7.6.1). Catalysed by ribose-phosphate pyrophosphokinase: prs (THI_0383).
* D-Glyceraldehyde => D-Glycerate. D-Glyceraldehyde + H2O + Oxidized ferredoxin <=> D-Glycerate + H+ + Reduced ferredoxin (R08571, EC 1.2.7.5). Catalysed by aldehyde:ferredoxin oxidoreductase: aor (THI_3176).
* D-Fructose 1,6-bisphosphate => D-Fructose 6-phosphate. D-Fructose 1,6-bisphosphate + H2O <=> D-Fructose 6-phosphate + Orthophosphate (R00762, EC 3.1.3.11). Catalysed by fructose-1,6-bisphosphatase I / sedoheptulose-1,7-bisphosphatase: cbbFC1 (THI_0158); fructose-1,6-bisphosphatase I: cbbFC2 (THI_2216).
* alpha-D-Glucose 6-phosphate <=> beta-D-Fructose 6-phosphate (R02740, EC 5.3.1.9). Catalysed by glucose-6-phosphate isomerase: THI_1383.
* D-Gluconic acid <=> 2-Keto-D-gluconic acid. D-Gluconic acid + NADP+ <=> 2-Keto-D-gluconic acid + NADPH + H+ (R01739, EC 1.1.1.215). Catalysed by glyoxylate/hydroxypyruvate/2-ketogluconate reductase: THI_0570.
* D-Gluconic acid => 2-Keto-D-gluconic acid. D-Gluconic acid + FAD <=> 2-Keto-D-gluconic acid + FADH2 (R01741, EC 1.1.99.3). Catalysed by gluconate 2-dehydrogenase (acceptor) , cytochrome c subunit: THI_0314.
* D-Glycerate => 2-Phospho-D-glycerate. D-Glycerate + ATP <=> 2-Phospho-D-glycerate + ADP (R08572, EC 2.7.1.165). Catalysed by glycerate 2-kinase: THI_3409.
* alpha-D-Ribose 1-phosphate <=> D-Ribose 5-phosphate (R01057, EC 5.4.2.2). Catalysed by phosphoglucomutase: pgm (THI_1387); phosphomannomutase / phosphoglucomutase: manB (THI_1199).

The pathway described above: Pentose phosphate pathway - Thiomonas arsenitoxydans
KEGG pathway thi00030
Class: Metabolism > Carbohydrate metabolism

Modules complete in this genome:
* PRPP biosynthesis, ribose-5P => PRPP (M00005)
* Pentose phosphate pathway, non-oxidative phase, fructose-6P => ribose-5P (M00007)
* Entner-Doudoroff pathway, glucose-6P => glyceraldehyde-3P + pyruvate (M00008)
